D-Alanine metabolism in Paraburkholderia fungorum
Subsystem of Paraburkholderia_fungorum_MAG_02__testmultiplegenomes_RAST_fbamodel_SEED_model (TheMEMOLab/SalmonMicrobialGenomeAtlas_SMGA), a genome-scale metabolic model of Paraburkholderia fungorum. It holds 3 reactions and 5 genes.
The model file names no subsystems; reactions are grouped by the subsystem or pathway that their identifiers have in BiGG, VMH, KEGG or MetaCyc, so a group may be only a fragment of its pathway.

1. alanine racemase, EC 5.1.1.1
   L-Alanine <=> D-Alanine  (cytosol_0)
   Genes: (Paraburkholderia_fungorum_MAG_02__testmultiplegenomes.RAST.CDS.8045 or Paraburkholderia_fungorum_MAG_02__testmultiplegenomes.RAST.CDS.928) or Paraburkholderia_fungorum_MAG_02__testmultiplegenomes.RAST.CDS.416

2. D-Alanine:2-oxoglutarate aminotransferase, EC 2.6.1.21
   2-Oxoglutarate + D-Alanine <=> Pyruvate + D-Glutamate  (cytosol_0)
   Genes: Paraburkholderia_fungorum_MAG_02__testmultiplegenomes.RAST.CDS.8640

3. D-AlanineD-Alanine ligase (ADP-forming), EC 6.3.2.4
   ATP + 2 D-Alanine => ADP + Phosphate + H+ + Ala-Ala  (cytosol_0)
   Genes: Paraburkholderia_fungorum_MAG_02__testmultiplegenomes.RAST.CDS.5782

Genes: Paraburkholderia_fungorum_MAG_02__testmultiplegenomes.RAST.CDS.8640, Paraburkholderia_fungorum_MAG_02__testmultiplegenomes.RAST.CDS.8045, Paraburkholderia_fungorum_MAG_02__testmultiplegenomes.RAST.CDS.928, Paraburkholderia_fungorum_MAG_02__testmultiplegenomes.RAST.CDS.416, Paraburkholderia_fungorum_MAG_02__testmultiplegenomes.RAST.CDS.5782